EMBL GEMs Parageobacillus thermoglucosidasius DSM 2542: Fructose and mannose metabolism
Organism: Parageobacillus thermoglucosidasius DSM 2542
4 reactions and 5 genes.
The model file names no subsystems; reactions are grouped by the subsystem or pathway that their identifiers have in BiGG, VMH, KEGG or MetaCyc, so a group may be only a fragment of its pathway.

- D-Fructose 1-phosphate <-> Dihydroxyacetone phosphate + D-Glyceraldehyde in the cytosol. D Fructose 1 phosphate D glyceraldehyde 3 phosphate lyase (EC 4.1.2.13), encoded by BCV53_RS03650 [WP_003253712_1].
- GTP + H+ + D-Mannose 1-phosphate -> GDP-D-mannose + Diphosphate in the cytosol. Mannose 1 phosphate guanylyltransferase (EC 2.7.7.13), encoded by BCV53_RS12375 [WP_003250635_1].
- H+ [extracellular space] + L-Rhamnose [extracellular space] -> H+ [cytosol] + L-Rhamnose [cytosol]. L-rhamnose transport via proton symport, encoded by BCV53_RS05135 [WP_013877553_1].
- NAD+ + D-Sorbitol -> D-Fructose + H+ + NADH in the cytosol. D sorbitol dehydrogenase  D fructose producing (EC 1.1.1.15), encoded by BCV53_RS10260 [WP_013401145_1] or BCV53_RS10250 [WP_042385040_1].